A KEGG organism pathway
Organism: Methylobacterium indicum (Prokaryotes > Bacteria > Alphaproteobacteria > Methylobacterium)
The steps and any description are KEGG's general ones. This genome's genes are matched to them by orthology.

Genes
* recJ (mvi_45370): single-stranded-DNA-specific exonuclease [K07462; EC 3.1.-.-]
* mvi_06610: hypothetical protein [K07462; EC 3.1.-.-]
* mvi_63020: hypothetical protein [K03111]
* mvi_07910: single-stranded DNA-binding protein [K03111]
* recF (mvi_39710): DNA replication and repair protein RecF [K03629]
* recO (mvi_41030): DNA repair protein RecO [K03584]
* recR (mvi_07950): recombination protein RecR [K06187]
* recA (mvi_00200): protein RecA [K03553]
* polA (mvi_04260): DNA polymerase I [K02335; EC 2.7.7.7]
* ruvA (mvi_12700): Holliday junction ATP-dependent DNA helicase RuvA [K03550]
* ruvB (mvi_18140): Holliday junction ATP-dependent DNA helicase RuvB [K03551; EC 5.6.2.4]
* ruvC (mvi_04620): crossover junction endodeoxyribonuclease RuvC [K01159; EC 3.1.21.10]
* mvi_25670: ATP-dependent DNA helicase RecG [K03655; EC 5.6.2.4]
* recD2 (mvi_28220): ATP-dependent RecD-like DNA helicase [K03581; EC 3.1.11.5]
* dnaE (mvi_35920): DNA-directed DNA polymerase [K02337; EC 2.7.7.7]
* dnaN (mvi_39720): DNA polymerase III subunit beta [K02338; EC 2.7.7.7]
* mvi_07970: DNA polymerase III subunit gamma/tau [K02343; EC 2.7.7.7]
* holA (mvi_15180): DNA polymerase III subunit delta [K02340; EC 2.7.7.7]
* mvi_26440: DNA polymerase III subunit delta' [K02341; EC 2.7.7.7]
* dnaQ_2 (mvi_63080): DNA polymerase III subunit epsilon [K02342; EC 2.7.7.7]
* dnaQ_1 (mvi_14630): DNA polymerase III subunit epsilon [K02342; EC 2.7.7.7]
* mvi_15240: hypothetical protein [K02342; EC 2.7.7.7]
* mvi_25030: hypothetical protein [K02342; EC 2.7.7.7]
* mvi_25200: DNA polymerase III subunit epsilon [K02342; EC 2.7.7.7]
* mvi_30050: DNA polymerase III subunit chi [K02339; EC 2.7.7.7]
* priA (mvi_24680): primosomal protein N' [K04066; EC 5.6.2.4]

This pathway is Homologous recombination - Methylobacterium indicum.
KEGG pathway mind03440
Class: Genetic Information Processing > Replication and repair

Homologous recombination (HR) is essential for the accurate repair of DNA double-strand breaks (DSBs), potentially lethal lesions. HR takes place in the late S-G2 phase of the cell cycle and involves the generation of a single-stranded region of DNA, followed by strand invasion, formation of a Holliday junction, DNA synthesis using the intact strand as a template, branch migration and resolution. It is investigated that RecA/Rad51 family proteins play a central role. The breast cancer susceptibility protein Brca2 and the RecQ helicase BLM (Bloom syndrome mutated) are tumor suppressors that maintain genome integrity, at least in part, through HR.
